Organism: Cylindrospermum stagnale PCC 7417. Proteins placed by automatic annotation (unreviewed entries).

Sub-pathway: L-threonine from L-aspartate
Step 1 of 5: aspartate kinase (EC 2.7.2.4). Genes: Cylst_2717 (K9WYL3)
  L-aspartate + ATP = 4-phospho-L-aspartate + ADP [RHEA:23776]
Step 2 of 5: aspartate-semialdehyde dehydrogenase (EC 1.2.1.11). Genes: asd (Cylst_0253, K9WSZ1)
  L-aspartate 4-semialdehyde + phosphate + NADP(+) = 4-phospho-L-aspartate + NADPH + H(+) [RHEA:24284]
Step 3 of 5: homoserine dehydrogenase (EC 1.1.1.3). Genes: Cylst_3488 (K9X0S1)
  L-homoserine + NADP(+) = L-aspartate 4-semialdehyde + NADPH + H(+) [RHEA:15761]
Step 4 of 5: homoserine kinase (EC 2.7.1.39). Genes: thrB (Cylst_3092, K9X0G9)
  L-homoserine + ATP = O-phospho-L-homoserine + ADP + H(+) [RHEA:13985]
Step 5 of 5: threonine synthase (EC 4.2.3.1). Genes: Cylst_0563 (K9WRR2)
  O-phospho-L-homoserine + H2O = L-threonine + phosphate [RHEA:10840]

Pathway: L-threonine biosynthesis (amino-acid biosynthesis) in Cylindrospermum stagnale PCC 7417.
